MapMan bin: Cytoskeleton organisation > nuclear dynamics > nuclear shape determination > CRWN-interacting protein (KAKU4)
Species: Olea europaea
Database: MapMan bin assignment (PLAZA 5.0)
Identifier: 20.4.3.2
Parent bin: Cytoskeleton organisation > nuclear dynamics > nuclear shape determination

Genes assigned to this bin (3):
- Oeu014127.1
- Oeu019279.2
- Oeu048000.1
